Organism: Adhaeretor mobilis HG15A2, genome GCF_007741515.1 (Planctomycetota); 6 of 12 orthologous groups of one pathway present.

- MenH, 2-succinyl-6-hydroxy-2,4-cyclohexadiene-1-carboxylate synthase (COG0596; EC 4.2.99.20): HG15A2_RS04160 (WP_145058133.1, 222 aa), HG15A2_RS04700 (WP_246117880.1, 328 aa), HG15A2_RS15825 (WP_145061201.1, 316 aa), HG15A2_RS20735 (WP_145062919.1, 269 aa)
  5-enolpyruvoyl-6-hydroxy-2-succinyl-cyclohex-3-ene-1-carboxylate = (1R,6R)-6-hydroxy-2-succinyl-cyclohexa-2,4-diene-1-carboxylate + pyruvate
- MenE/FadK, O-succinylbenzoic acid-CoA ligase (COG0318; EC 6.2.1.26): HG15A2_RS01035 (WP_145056969.1, 443 aa), HG15A2_RS04625 (WP_145058310.1, 581 aa), HG15A2_RS09700 (WP_145059987.1, 1231 aa), HG15A2_RS19200 (WP_145062367.1, 740 aa), HG15A2_RS24145 (WP_218932020.1, 1205 aa)
  2-succinylbenzoate + ATP + CoA = 2-succinylbenzoyl-CoA + AMP + diphosphate
- FadM, 1,4-dihydroxy-2-naphthoyl-CoA hydrolase (COG0824; EC 3.1.2.28): HG15A2_RS08660 (WP_145059709.1, 135 aa), HG15A2_RS21385 (WP_145063148.1, 144 aa)
  1,4-dihydroxy-2-naphthoyl-CoA + H2O = 1,4-dihydroxy-2-naphthoate + CoA + H(+)
- MqnA, Chorismate dehydratase (COG1427; EC 4.2.1.151): HG15A2_RS13465 (WP_246117731.1, 296 aa)
  chorismate = 3-[(1-carboxyvinyl)-oxy]benzoate + H2O
- MtnN, Futalosine hydrolase (COG0775; EC 3.2.2.26): HG15A2_RS08975 (WP_145059802.1, 258 aa)
  futalosine + H2O = dehypoxanthine futalosine + hypoxanthine
- MqnD, 1,4-dihydroxy-6-naphtoate synthase (COG2107; EC 4.1.-.-): HG15A2_RS07650 (WP_246117904.1, 290 aa)
Not found in this genome: MenF (COG1169), MenD (COG1165), MenC (COG1441), MenB (COG0447), MenA (COG1575), Add (COG1816)

Pathway or system: Menaquinone biosynthesis.
